Streptococcus pyogenes STAB902

Carbohydrate-active enzymes of this genome, by CAZy family (locus or protein name [GenBank protein]).
Taxonomy ID: 1437007
Lineage: cellular organisms; Bacteria; Bacillati; Bacillota; Bacilli; Lactobacillales; Streptococcaceae; Streptococcus; Streptococcus pyogenes
Glycoside Hydrolases (GH) in 28 proteins; GlycosylTransferases (GT) in 15 proteins; Polysaccharide Lyases (PL) in 4 proteins; Carbohydrate Esterases (CE) in 2 proteins; Carbohydrate-Binding Modules (CBM) in 3 proteins

GH1 (4): STAB902_03230 [AIG46863.1]; STAB902_07815 [AIG47719.1]; STAB902_08915 [AIG47921.1]; STAB902_04700 [AIG47136.1]
GH2 (1): STAB902_03275 [AIG46871.1]
GH13 (2): STAB902_09140 [AIG47964.1]; STAB902_09590 [AIG48045.1]
GH18 (1): STAB902_01765 [AIG46606.1]
GH23 (1): STAB902_05505 [AIG47280.1]
GH25 (1): STAB902_07710 [AIG47698.1]
GH32 (1): STAB902_01755 [AIG46604.1]
GH38 (1): STAB902_03210 [AIG46859.1]
GH73 (8): STAB902_06920 [AIG47544.1]; STAB902_01935 [AIG46637.1]; STAB902_06105 [AIG47397.1]; STAB902_02570 [AIG46756.1]; STAB902_03665 [AIG46940.1]; STAB902_03135 [AIG46846.1]; STAB902_05130 [AIG47209.1]; STAB902_06925 [AIG47545.1]
GH77 (1): STAB902_04815 [AIG47157.1]
GH84 (1): STAB902_03225 [AIG46862.1]
GH88 (1): STAB902_07600 [AIG47677.1]
GH125 (1): STAB902_03215 [AIG46860.1]
GH170 (1): STAB902_04705 [AIG47137.1]
GHnc (2): STAB902_09885 [AIG48098.1]; STAB902_04250 [AIG47051.1]
GT2 (5): STAB902_07215 [AIG47603.1]; STAB902_09925 [AIG48106.1]; STAB902_07200 [AIG47600.1]; STAB902_07185 [AIG47597.1]; STAB902_08070 [AIG47767.1]
GT4 (3): STAB902_07220 [AIG47604.1]; STAB902_08040 [AIG47761.1]; STAB902_08045 [AIG47762.1]
GT28 (1): STAB902_03835 [AIG46974.1]
GT35 (1): STAB902_04820 [AIG47158.1]
GT51 (3): STAB902_09445 [AIG48019.1]; STAB902_02675 [AIG46775.1]; STAB902_00595 [AIG46388.1]
GT81 (1): STAB902_07930 [AIG47740.1]
GT119 (1): STAB902_07680 [AIG47692.1]
PL12 (1): STAB902_07620 [AIG47681.1]
PL16 (3): STAB902_02535 [AIG46749.1]; STAB902_04220 [AIG47045.1]; STAB902_03630 [AIG46933.1]
CE4 (1): STAB902_04510 [AIG47101.1]
CE9 (1): STAB902_02245 [AIG46696.1]
CBM41+CBM41+CBM48+GH13 (1): STAB902_09135 [AIG47963.1]
CBM50 (1): STAB902_08230 [AIG47796.1]